Carbohydrate metabolism > nucleotide sugar biosynthesis > UDP-D-glucuronic acid biosynthesis
Marchantia polymorpha, MapMan bin assignment (MapMan store resource 538)

Identifier: 3.13.3
Parent bin: Carbohydrate metabolism > nucleotide sugar biosynthesis
Child terms with annotated genes: Carbohydrate metabolism > nucleotide sugar biosynthesis > UDP-D-glucuronic acid biosynthesis > UDP-D-glucose 6-dehydrogenase (4); Carbohydrate metabolism > nucleotide sugar biosynthesis > UDP-D-glucuronic acid biosynthesis > myo-inositol oxidation pathway (MIOP) (2)

Carbohydrate metabolism > nucleotide sugar biosynthesis > UDP-D-glucuronic acid biosynthesis > UDP-D-glucose 6-dehydrogenase (4):
- mapoly0108s0005
- mapoly0110s0053
- mapoly1179s0001
- mapoly0108s0006

Carbohydrate metabolism > nucleotide sugar biosynthesis > UDP-D-glucuronic acid biosynthesis > myo-inositol oxidation pathway (MIOP) (2):
mapoly0020s0171, mapoly0023s0058
